Lipid IV(A) biosynthesis in Legionella wadsworthii

Class: Glycolipid biosynthesis. Proteins placed by automatic annotation (unreviewed entries).

Sub-pathway: lipid IV(A) from (3R)-3-hydroxytetradecanoyl-[acyl-carrier-protein] and UDP-N-acetyl-alpha-D-glucosamine
Step 1 of 6: acyl-[acyl-carrier-protein]--UDP-N-acetylglucosamine O-acyltransferase (EC 2.3.1.129). Genes: lpxA (NCTC11532_02400, A0A378LV41)
  a (3R)-hydroxyacyl-[ACP] + UDP-N-acetyl-alpha-D-glucosamine = a UDP-3-O-[(3R)-3-hydroxyacyl]-N-acetyl-alpha-D-glucosamine + holo-[ACP] [RHEA:67812]
Step 2 of 6: UDP-3-O-acyl-N-acetylglucosamine deacetylase (EC 3.5.1.108). Genes: lpxC (NCTC11532_02464, A0A378LU33)
  a UDP-3-O-[(3R)-3-hydroxyacyl]-N-acetyl-alpha-D-glucosamine + H2O = a UDP-3-O-[(3R)-3-hydroxyacyl]-alpha-D-glucosamine + acetate [RHEA:67816]
Step 4 of 6: UDP-2,3-diacylglucosamine diphosphatase (EC 3.6.1.54). Genes: lpxH (NCTC11532_01416, A0A378LYU0)
  UDP-2-N,3-O-bis[(3R)-3-hydroxytetradecanoyl]-alpha-D-glucosamine + H2O = 2-N,3-O-bis[(3R)-3-hydroxytetradecanoyl]-alpha-D-glucosaminyl 1-phosphate + UMP + 2 H(+) [RHEA:25213]
Step 6 of 6: tetraacyldisaccharide 4'-kinase (EC 2.7.1.130). Genes: lpxK (NCTC11532_01139, A0A378LSZ3)
  a lipid A disaccharide + ATP = a lipid IVA + ADP + H(+) [RHEA:67840]
